Organism: Litorilituus sediminis. Proteins placed by automatic annotation (unreviewed entries).

Sub-pathway: protein N(6)-(lipoyl)lysine from octanoyl-[acyl-carrier-protein]
Step 1 of 2: lipoyl(octanoyl) transferase (EC 2.3.1.181). Genes: lipB (EMK97_00050, A0A4P6P917)
  octanoyl-[ACP] + L-lysyl-[protein] = N(6)-octanoyl-L-lysyl-[protein] + holo-[ACP] + H(+) [RHEA:17665]
Step 2 of 2: lipoyl synthase (EC 2.8.1.8). Genes: lipA (EMK97_00045, A0A4P6P016)
  [[Fe-S] cluster scaffold protein carrying a second [4Fe-4S](2+) cluster] + N(6)-octanoyl-L-lysyl-[protein] + 2 oxidized [2Fe-2S]-[ferredoxin] + 2 S-adenosyl-L-methionine + 4 H(+) = [[Fe-S] cluster scaffold protein] + N(6)-[(R)-dihydrolipoyl]-L-lysyl-[protein] + 4 Fe(3+) + 2 hydrogen sulfide + 2 5'-deoxyadenosine + 2 L-methionine + 2 reduced [2Fe-2S]-[ferredoxin] [RHEA:16585]

Pathway: protein lipoylation via endogenous pathway (protein modification) in Litorilituus sediminis.
